Organism: Thermoactinomyces intermedius. Proteins placed by automatic annotation (unreviewed entries).

Sub-pathway: N(2)-acetyl-L-ornithine from L-glutamate
Step 1 of 4: amino-acid N-acetyltransferase (EC 2.3.1.1); glutamate N-acetyltransferase (EC 2.3.1.35). Genes: argJ (I8U20_06835, A0A8I1ABU0)
  L-glutamate + acetyl-CoA = N-acetyl-L-glutamate + CoA + H(+) [RHEA:24292]
  N(2)-acetyl-L-ornithine + L-glutamate = N-acetyl-L-glutamate + L-ornithine [RHEA:15349]
Step 2 of 4: acetylglutamate kinase (EC 2.7.2.8). Genes: argB (I8U20_06840, A0A8I1DEK8)
  N-acetyl-L-glutamate + ATP = N-acetyl-L-glutamyl 5-phosphate + ADP [RHEA:14629]
Step 3 of 4: N-acetyl-gamma-glutamyl-phosphate reductase (EC 1.2.1.38). Genes: argC (I8U20_06830, A0A8I1ADB1)
  N-acetyl-L-glutamate 5-semialdehyde + phosphate + NADP(+) = N-acetyl-L-glutamyl 5-phosphate + NADPH + H(+) [RHEA:21588]
Step 4 of 4: acetylornithine transaminase (EC 2.6.1.11). Genes: argD (I8U20_06845, A0A8I1DC30)
  N(2)-acetyl-L-ornithine + 2-oxoglutarate = N-acetyl-L-glutamate 5-semialdehyde + L-glutamate [RHEA:18049]

Sub-pathway: carbamoyl phosphate from bicarbonate
Step 1 of 1: carbamoyl-phosphate synthase (glutamine-hydrolyzing) (EC 6.3.5.5). Genes: carA (I8U20_02740, A0A8I1DDU1)
  hydrogencarbonate + L-glutamine + 2 ATP + H2O = carbamoyl phosphate + L-glutamate + 2 ADP + phosphate + 2 H(+) [RHEA:18633]
  L-glutamine + H2O = L-glutamate + NH4(+) [RHEA:15889]
Step 1 of 1: carbamoyl-phosphate synthase (glutamine-hydrolyzing) (EC 6.3.5.5); carbamoyl-phosphate synthase (ammonia) (EC 6.3.4.16). Genes: carB (I8U20_02745, A0A8I1DE20)
  hydrogencarbonate + L-glutamine + 2 ATP + H2O = carbamoyl phosphate + L-glutamate + 2 ADP + phosphate + 2 H(+) [RHEA:18633]
  hydrogencarbonate + NH4(+) + 2 ATP = carbamoyl phosphate + 2 ADP + phosphate + 2 H(+) [RHEA:18029]

Sub-pathway: L-arginine from L-ornithine and carbamoyl phosphate
Step 2 of 3: argininosuccinate synthase (EC 6.3.4.5). Genes: argG (I8U20_06890, A0A8I1AC11)
  L-citrulline + L-aspartate + ATP = 2-(N(omega)-L-arginino)succinate + AMP + diphosphate + H(+) [RHEA:10932]
Step 3 of 3: argininosuccinate lyase (EC 4.3.2.1). Genes: argH (I8U20_06895, A0A8I1A5V8)
  2-(N(omega)-L-arginino)succinate = fumarate + L-arginine [RHEA:24020]

Not placed at a step:
Other members. Genes: argR (I8U20_03665, A0A8I1AE73)

Pathway: L-arginine biosynthesis (amino-acid biosynthesis) in Thermoactinomyces intermedius.
